# Carotenoid biosynthesis - Micromonospora carbonacea
KEGG pathway mcab00906
Organism: Micromonospora carbonacea (Prokaryotes > Bacteria > Actinomycetota > Micromonospora)
The steps and any description are KEGG's general ones. This genome's genes are matched to them by orthology.
Class: Metabolism > Metabolism of terpenoids and polyketides

Lycopene biosynthesis, geranylgeranyl-PP => lycopene (module M00097, complete in this genome)
Step 1: Geranylgeranyl diphosphate => Prephytoene diphosphate. 2 Geranylgeranyl diphosphate <=> Diphosphate + Prephytoene diphosphate (R02065, EC 2.5.1.32). Catalysed by 15-cis-phytoene synthase: HXZ27_01015.
Step 2: Prephytoene diphosphate => 15-cis-Phytoene. Prephytoene diphosphate <=> Diphosphate + 15-cis-Phytoene (R04218, EC 2.5.1.32). Catalysed by 15-cis-phytoene synthase: HXZ27_01015.
Step 3: 15-cis-Phytoene => 15,9'-dicis-Phytofluene. Reaction R09653. No gene is listed for this step.
Step 4: 15,9'-dicis-Phytofluene => 9,15,9'-tricis-zeta-Carotene. Reaction R09654. No gene is listed for this step.
Step 5: 9,15,9'-tricis-zeta-Carotene => 9,9'-dicis-zeta-Carotene. Reaction R09655. No gene is listed for this step.
Step 6: 9,9'-dicis-zeta-Carotene => 7,9,9'-tricis-Neurosporene. Reaction R09656. No gene is listed for this step.
Step 7: 7,9,9'-tricis-Neurosporene => 7,9,7',9'-tetracis-Lycopene. Reaction R09658. No gene is listed for this step.
Step 8: 7,9,7',9'-tetracis-Lycopene => Lycopene. Reaction R07512. No gene is listed for this step.
Step 9: From the product of step 2: 15-cis-Phytoene => all-trans-Phytofluene. 15-cis-Phytoene + Acceptor <=> all-trans-Phytofluene + Reduced acceptor (R09692, EC 1.3.99.28, 1.3.99.29, 1.3.99.31). Catalysed by phytoene desaturase: crtI (HXZ27_01005).
Step 10: all-trans-Phytofluene => all-trans-zeta-Carotene. all-trans-Phytofluene + Acceptor <=> all-trans-zeta-Carotene + Reduced acceptor (R04787, EC 1.3.99.28, 1.3.99.29, 1.3.99.31). Catalysed by phytoene desaturase: crtI.
Step 11: all-trans-zeta-Carotene => all-trans-Neurosporene. all-trans-zeta-Carotene + Reduced acceptor + Oxygen <=> all-trans-Neurosporene + 2 H2O + Acceptor (R04798, EC 1.3.99.26, 1.3.99.28, 1.3.99.31). Catalysed by phytoene desaturase: crtI.
Step 12: all-trans-Neurosporene => Lycopene. all-trans-Neurosporene + Reduced acceptor + Oxygen <=> Lycopene + Acceptor + 2 H2O (R04800, EC 1.3.99.26, 1.3.99.31). Catalysed by phytoene desaturase: crtI.

Zeaxanthin biosynthesis, lycopene => beta-carotene => zeaxanthin (module M01045, partly present)
Step 1: Lycopene <=> gamma-Carotene (R05341, EC 5.5.1.19). Catalysed by lycopene beta-cyclase: HXZ27_19325.
Step 2: gamma-Carotene <=> beta-Carotene (R03824, EC 5.5.1.19). Catalysed by lycopene beta-cyclase: HXZ27_19325.
Step 3: beta-Carotene => beta-Cryptoxanthin. Reaction R07558. No gene is listed for this step.
Step 4: beta-Cryptoxanthin => Zeaxanthin. Reaction R07559. No gene is listed for this step.

Further reactions
delta-Carotene <=> alpha-Carotene (R06962, EC 5.5.1.19). Catalysed by lycopene beta-cyclase: HXZ27_19325.
Prephytoene diphosphate => 15-cis-Phytoene. Prephytoene diphosphate <=> all-trans-Phytoene + Diphosphate (R07270, EC 2.5.1.32). Catalysed by 15-cis-phytoene synthase: HXZ27_01015.
all-trans-Neurosporene <=> beta-Zeacarotene (R04801, EC 5.5.1.19). Catalysed by lycopene beta-cyclase: HXZ27_19325.
beta-Zeacarotene <=> 7,8-Dihydro-beta-carotene (R07856, EC 5.5.1.19). Catalysed by lycopene beta-cyclase: HXZ27_19325.
gamma-Carotene => Chlorobactene. gamma-Carotene + 2 Acceptor <=> Chlorobactene + 2 Reduced acceptor (R07541, EC 1.3.99.39). Catalysed by carotenoid phi-ring synthase / carotenoid chi-ring synthase: HXZ27_28875.
beta-Carotene => beta-Isorenieratene. beta-Carotene + 2 Acceptor <=> beta-Isorenieratene + 2 Reduced acceptor (R07857, EC 1.3.99.39). Catalysed by carotenoid phi-ring synthase / carotenoid chi-ring synthase: HXZ27_28875.
beta-Isorenieratene => Isorenieratene. beta-Isorenieratene + 2 Acceptor <=> Isorenieratene + 2 Reduced acceptor (R07858, EC 1.3.99.39). Catalysed by carotenoid phi-ring synthase / carotenoid chi-ring synthase: HXZ27_28875.

Modules complete in this genome
Lycopene biosynthesis, geranylgeranyl-PP => lycopene (M00097)
